One subsystem of EMBL GEMs Pseudomonas zeshuii KACC 15471, a genome-scale metabolic model of Pseudomonas zeshuii KACC 15471: 31 reactions and 63 genes.
The model file names no subsystems; reactions are grouped by the subsystem or pathway that their identifiers have in BiGG, VMH, KEGG or MetaCyc, so a group may be only a fragment of its pathway.

- ADP [cytosol] + Phosphate [cytosol] + 4 H+ [periplasm] -> ATP [cytosol] + 3 H+ [cytosol] + H2O [cytosol]. ATP synthase (four protons for one ATP) (periplasm) (EC 3.6.3.14), encoded by WP_010796327.1 and WP_010796328.1 and WP_010796329.1 and WP_010796330.1 and WP_010796331.1 and WP_010796332.1 and WP_010796333.1 and WP_010796334.1.
- 2 H+ [cytosol] + 0.5 O2 [cytosol] + Ubiquinol-8 [cytosol] -> H2O [cytosol] + Ubiquinone-8 [cytosol] + 2 H+ [extracellular space]. Cytochrome oxidase bd (ubiquinol-8: 2 protons), encoded by WP_010797546.1 and WP_010797547.1.
- 2 H+ [cytosol] + 0.5 O2 [cytosol] + Ubiquinol-8 [cytosol] -> H2O [cytosol] + Ubiquinone-8 [cytosol] + 2 H+ [periplasm]. Cytochrome oxidase bd (ubiquinol-8: 2 protons) (periplasm), encoded by (WP_010797143.1 and WP_010797144.1) or (WP_010797546.1 and WP_010797547.1).
- 2.5 H+ [cytosol] + 0.5 O2 [cytosol] + Ubiquinol-8 [cytosol] -> H2O [cytosol] + Ubiquinone-8 [cytosol] + 2.5 H+ [extracellular space]. Cytochrome oxidase bo3 (ubiquinol-8: 2.5 protons), encoded by WP_010797661.1 and WP_010797662.1 and WP_010797663.1 and WP_010797664.1.
- 4 H+ [cytosol] + 0.5 O2 [cytosol] + Ubiquinol-8 [cytosol] -> H2O [cytosol] + Ubiquinone-8 [cytosol] + 4 H+ [periplasm]. Cytochrome oxidase bo3 (ubiquinol-8: 4 protons) (periplasm), encoded by WP_010797661.1 and WP_010797662.1 and WP_010797663.1 and WP_010797664.1.
- 2 H+ [cytosol] + Ubiquinone-8 [cytosol] + Formate [periplasm] -> Ubiquinol-8 [cytosol] + CO2 [periplasm] + H+ [periplasm]. Formate dehydrogenase (quinone-8) (periplasm), encoded by WP_010798461.1 and WP_073450717.1.
- Ubiquinone-8 [cytosol] + D-Glucose [extracellular space] + H2O [extracellular space] -> Ubiquinol-8 [cytosol] + D-Gluconate [extracellular space] + H+ [extracellular space]. Glucose dehydrogenase (ubiquinone-8 as acceptor), encoded by WP_073449978.1.
- Ubiquinone-8 [cytosol] + D-Glucose [periplasm] + H2O [periplasm] -> Ubiquinol-8 [cytosol] + D-Gluconate [periplasm] + H+ [periplasm]. Glucose dehydrogenase (ubiquinone-8 as acceptor) (periplasm), encoded by WP_010794705.1 or WP_010798069.1 or WP_073449978.1.
- D-Lactate + Ubiquinone-8 -> Pyruvate + Ubiquinol-8 in the cytosol. D-lactate dehydrogenase, encoded by WP_010798622.1.
- H2O + Pyruvate + Ubiquinone-8 -> Acetate + CO2 + Ubiquinol-8 in the cytosol. Pyruvate oxidase, encoded by WP_010796468.1 or WP_010798934.1.
- L-Lactate + Ubiquinone-8 -> Pyruvate + Ubiquinol-8 in the cytosol. L-Lactate dehydrogenase (ubiquinone) (EC 1.1.2.3), encoded by WP_073450473.1 or (WP_010796855.1 and WP_010796856.1 and WP_010796857.1).
- 4 H+ [cytosol] + NADH [cytosol] + Ubiquinone-8 [cytosol] -> NAD+ [cytosol] + Ubiquinol-8 [cytosol] + 3 H+ [periplasm]. NADH dehydrogenase (ubiquinone-8 & 3 protons) (periplasm) (EC 1.6.5.3), encoded by WP_010794902.1 and WP_010794903.1 and WP_010794904.1 and WP_010794906.1 and WP_010794907.1 and WP_010794908.1 and WP_010794909.1 and WP_010794910.1 and WP_010794911.1 and WP_010794912.1 and WP_010794913.1 and WP_010794914.1 and WP_037029586.1.
- H+ + NADH + Ubiquinone-8 -> NAD+ + Ubiquinol-8 in the cytosol. NADH dehydrogenase (ubiquinone-8 ), encoded by WP_010797201.1 or WP_010799014.1.
- H+ + NADPH + Ubiquinone-8 -> NADP+ + Ubiquinol-8 in the cytosol. NADPH Quinone Reductase (Ubiquinone-8), encoded by WP_010795742.1 or WP_010796365.1 or WP_010798378.1.
- NAD+ + NADPH -> NADH + NADP+ in the cytosol. NAD transhydrogenase (EC 1.6.1.3), encoded by WP_010797707.1.
- 2 H+ [cytosol] + Nitrate [cytosol] + Ubiquinol-8 [cytosol] -> H2O [cytosol] + Nitrite [cytosol] + Ubiquinone-8 [cytosol] + 2 H+ [extracellular space]. Nitrate reductase (Ubiquinol-8), encoded by WP_010798580.1 and WP_010798581.1 and WP_010798582.1 and WP_010798583.1.
- 5 H+ + 3 NADH + Nitrite -> 2 H2O + 3 NAD+ + Ammonium in the cytosol. Nitrite Reductase (NADH) (EC 1.7.1.4), encoded by WP_010794993.1 and WP_010794994.1.
- 2 H+ [cytosol] + Nitrate [cytosol] + Ubiquinol-8 [cytosol] -> H2O [cytosol] + Nitrite [cytosol] + Ubiquinone-8 [cytosol] + 2 H+ [periplasm]. Nitrate reductase (Ubiquinol-8) (periplasm), encoded by WP_010798580.1 and WP_010798581.1 and WP_010798582.1 and WP_010798583.1.
- H+ + NADPH + Ubiquinone -> NADP+ + Ubiquinol in the cytosol. QRr, encoded by WP_010795140.1.
- Ubiquinone-8 + Succinate -> Fumarate + Ubiquinol-8 in the cytosol. Succinate dehydrogenase (irreversible), encoded by WP_010797802.1 and WP_010797803.1 and WP_010797804.1 and WP_019365380.1.
- H+ + NADPH + Oxidized thioredoxin -> NADP+ + Reduced thioredoxin in the cytosol. Thioredoxin reductase (NADPH) (EC 1.8.1.9), encoded by WP_010795584.1 or WP_010795880.1 or WP_010796870.1 or WP_051370245.1.
- 2 H+ [cytosol] + Menaquinol 8 [cytosol] + 0.5 O2 [cytosol] -> H2O [cytosol] + Menaquinone 8 [cytosol] + 2 H+ [periplasm]. Cytochrome oxidase bd (menaquinol-8: 2 protons) (periplasm), encoded by WP_010797546.1 and WP_010797547.1.
- 2 H+ [cytosol] + Menaquinone 8 [cytosol] + Formate [periplasm] -> Menaquinol 8 [cytosol] + CO2 [periplasm] + H+ [periplasm]. Formate Dehydrogenase (menaquinone-8) (periplasm), encoded by WP_010798461.1 and WP_073450717.1.
- 2 H+ [cytosol] + Menaquinol 8 [cytosol] + Nitrate [cytosol] -> H2O [cytosol] + Menaquinone 8 [cytosol] + Nitrite [cytosol] + 2 H+ [extracellular space]. Nitrate reductase (Menaquinol-8), encoded by WP_010798580.1 and WP_010798581.1 and WP_010798582.1 and WP_010798583.1.
- L-Lactate + Menaquinone 8 -> Menaquinol 8 + Pyruvate in the cytosol. L-Lactate dehydrogenase (menaquinone) (EC 1.1.2.3), encoded by WP_073450473.1 or (WP_010796855.1 and WP_010796856.1 and WP_010796857.1).
- 2 H+ [cytosol] + Menaquinol 8 [cytosol] + Nitrate [cytosol] -> H2O [cytosol] + Menaquinone 8 [cytosol] + Nitrite [cytosol] + 2 H+ [periplasm]. Nitrate reductase (Menaquinol-8) (periplasm), encoded by WP_010798580.1 and WP_010798581.1 and WP_010798582.1 and WP_010798583.1.
- H+ + Menaquinone 8 + NADH -> Menaquinol 8 + NAD+ in the cytosol. NADH dehydrogenase (menaquinone-8 & 0 protons), encoded by WP_010796565.1 or WP_010799014.1.
- H+ + Menaquinone 8 + NADPH -> Menaquinol 8 + NADP+ in the cytosol. NADPH Quinone Reductase (Menaquinone-8), encoded by WP_010795742.1 or WP_010796565.1.
- 2-Demethylmenaquinol 8 [cytosol] + Dimethyl sulfoxide [extracellular space] -> 2-Demethylmenaquinone 8 [cytosol] + Dimethyl sulfide [extracellular space] + H2O [extracellular space]. Dimethyl sulfoxide reductase (Demethylmenaquinol 8), no gene assigned.
- 2-Demethylmenaquinone 8 + H+ + NADH -> 2-Demethylmenaquinol 8 + NAD+ in the cytosol. NADH dehydrogenase (demethylmenaquinone-8 & 0 protons), encoded by WP_010799014.1.
- 2-Demethylmenaquinone 8 + H+ + NADPH -> 2-Demethylmenaquinol 8 + NADP+ in the cytosol. NADPH Quinone Reductase (2-Demethylmenaquinone-8), encoded by WP_010795742.1.

Subsystem: Oxidative Phosphorylation